Redox homeostasis > ascorbate-based redox regulation > ascorbate metabolism > L-galactose biosynthesis pathway > L-galactose dehydrogenase (GalDH)
Asparagus officinalis, MapMan bin assignment (PLAZA 5.0)

Identifier: 10.5.6.1.7
Parent bin: Redox homeostasis > ascorbate-based redox regulation > ascorbate metabolism > L-galactose biosynthesis pathway

Genes assigned to this bin (1):
- evm.TU.AsparagusV1_03.2364.V1.1
